Membrane Lipid Metabolism in Verminephrobacter eiseniae EF01 2
Subsystem of EMBL GEMs Verminephrobacter eiseniae EF01 2, a genome-scale metabolic model of Verminephrobacter eiseniae EF01 2. It holds 54 reactions and 44 genes.
The model file names no subsystems; reactions are grouped by the subsystem or pathway that their identifiers have in BiGG, VMH, KEGG or MetaCyc, so a group may be only a fragment of its pathway.

1. Acyl-CoA dehydrogenase (butanoyl-CoA) (ACOAD1f), EC 1.3.99.3
   Butanoyl-CoA + FAD <=> Crotonoyl-CoA + FADH2  (cytosol)
   Genes: WP_011808037.1 or WP_011808674.1 or WP_011809005.1 or WP_011809349.1 or WP_011809847.1 or WP_011809963.1 or WP_011812622.1 or WP_011812623.1

2. 3-hydroxyacyl-CoA dehydratase (3-hydroxybutanoyl-CoA) (ECOAH1), EC 4.2.1.55
   (S)-3-Hydroxybutanoyl-CoA <=> Crotonoyl-CoA + H2O  (cytosol)
   Genes: WP_011808035.1 or WP_011808263.1 or WP_011808528.1 or WP_011809063.1 or WP_011809553.1 or WP_011809574.1 or WP_011810457.1 or WP_011811558.1 or WP_011812624.1

3. Acyl-CoA dehydrogenase (hexanoyl-CoA) (ACOAD2f), EC 1.3.99.3
   FAD + Hexanoyl-CoA (n-C6:0CoA) <=> FADH2 + Trans-Hex-2-enoyl-CoA  (cytosol)
   Genes: WP_011808037.1 or WP_011808674.1 or WP_011809005.1 or WP_011809349.1 or WP_011809847.1 or WP_011809963.1 or WP_011812622.1 or WP_011812623.1

4. 3-hydroxyacyl-CoA dehydratase (3-hydroxyhexanoyl-CoA) (ECOAH2), EC 4.2.1.74
   (S)-3-Hydroxyhexanoyl-CoA <=> H2O + Trans-Hex-2-enoyl-CoA  (cytosol)
   Genes: WP_011808035.1 or WP_011808263.1 or WP_011808528.1 or WP_011808671.1 or WP_011809063.1 or WP_011809574.1 or WP_011810457.1 or WP_011811558.1 or WP_011812624.1

5. Acyl-CoA dehydrogenase (octanoyl-CoA) (ACOAD3f), EC 1.3.99.3
   FAD + Octanoyl-CoA (n-C8:0CoA) <=> FADH2 + Trans-Oct-2-enoyl-CoA  (cytosol)
   Genes: WP_011808037.1 or WP_011809005.1 or WP_011809349.1 or WP_011809847.1 or WP_011809963.1 or WP_011812622.1 or WP_011812623.1

6. 3-hydroxyacyl-CoA dehydratase (3-hydroxyoctanoyl-CoA) (ECOAH3), EC 4.2.1.74
   (S)-3-Hydroxyoctanoyl-CoA <=> H2O + Trans-Oct-2-enoyl-CoA  (cytosol)
   Genes: WP_011808035.1 or WP_011808263.1 or WP_011808528.1 or WP_011808671.1 or WP_011809063.1 or WP_011809574.1 or WP_011810457.1 or WP_011811558.1 or WP_011812624.1

7. Acyl-CoA dehydrogenase (dodecanoyl-CoA) (ACOAD5f), EC 1.3.99.3
   Dodecanoyl-CoA (n-C12:0CoA) + FAD => Trans-Dodec-2-enoyl-CoA + FADH2  (cytosol)
   Genes: WP_011808037.1 or WP_011809005.1 or WP_011809349.1 or WP_011809847.1 or WP_011809963.1 or WP_011812622.1 or WP_011812623.1

8. 3-hydroxyacyl-CoA dehydratase (3-hydroxydodecanoyl-CoA) (ECOAH5), EC 4.2.1.74
   (S)-3-Hydroxydodecanoyl-CoA <=> Trans-Dodec-2-enoyl-CoA + H2O  (cytosol)
   Genes: WP_011808035.1 or WP_011808263.1 or WP_011808528.1 or WP_011809063.1 or WP_011809574.1 or WP_011810457.1 or WP_011811558.1 or WP_011812624.1

9. Acyl-CoA dehydrogenase (tetradecanoyl-CoA) (ACOAD6f), EC 1.3.99.3
   FAD + Tetradecanoyl-CoA (n-C14:0CoA) <=> FADH2 + Trans-Tetradec-2-enoyl-CoA  (cytosol)
   Genes: WP_011808037.1 or WP_011809005.1 or WP_011809349.1 or WP_011809847.1 or WP_011809963.1 or WP_011812622.1 or WP_011812623.1

10. 3-cis-2-trans-enoyl-CoA isomerase (CTECOAI6), EC 5.3.3.8
   Tetradecenoyl-CoA (n-C14:1CoA) <=> Trans-Tetradec-2-enoyl-CoA  (cytosol)
   Genes: WP_011808035.1 or WP_011809063.1 or WP_011809574.1 or WP_011810047.1 or WP_011810457.1 or WP_011811558.1

11. 3-hydroxyacyl-CoA dehydratase (3-hydroxytetradecanoyl-CoA) (ECOAH6), EC 4.2.1.74
   (S)-3-Hydroxytetradecanoyl-CoA <=> H2O + Trans-Tetradec-2-enoyl-CoA  (cytosol)
   Genes: WP_011808035.1 or WP_011808263.1 or WP_011808528.1 or WP_011808671.1 or WP_011809063.1 or WP_011809574.1 or WP_011810457.1 or WP_011811558.1 or WP_011812624.1

12. Acyl-CoA dehydrogenase (octadecanoyl-CoA) (ACOAD8f)
   FAD + Stearoyl-CoA (n-C18:0CoA) <=> FADH2 + Trans-Octadec-2-enoyl-CoA  (cytosol)
   Genes: WP_011808037.1 or WP_011809005.1 or WP_011809349.1 or WP_011809847.1 or WP_011809963.1 or WP_011812622.1 or WP_011812623.1

13. 3-cis-2-trans-enoyl-CoA isomerase (CTECOAI8), EC 5.3.3.8
   Octadecenoyl-CoA (n-C18:1CoA) <=> Trans-Octadec-2-enoyl-CoA  (cytosol)
   Genes: WP_011808035.1 or WP_011809063.1 or WP_011809574.1 or WP_011810047.1 or WP_011810457.1 or WP_011811558.1

14. 3-hydroxyacyl-CoA dehydratase (3-hydroxyoctadecanoyl-CoA) (ECOAH8), EC 4.2.1.134
   (S)-3-Hydroxyoctadecanoyl-CoA <=> H2O + Trans-Octadec-2-enoyl-CoA  (cytosol)
   Genes: WP_011808035.1 or WP_011808528.1 or WP_011809063.1 or WP_011809574.1 or WP_011810457.1 or WP_011811558.1 or WP_011812624.1

15. 3-cis-2-trans-enoyl-CoA isomerase (CTECOAI7), EC 5.3.3.8
   Hexadecenoyl-CoA (n-C16:1CoA) <=> Trans-Hexadec-2-enoyl-CoA  (cytosol)
   Genes: WP_011808035.1 or WP_011809063.1 or WP_011809574.1 or WP_011810047.1 or WP_011810457.1 or WP_011811558.1

16. Acyl-CoA dehydrogenase (hexadecanoyl-CoA) (ACOAD7f), EC 1.3.99.3
   FAD + Palmitoyl-CoA (n-C16:0CoA) <=> FADH2 + Trans-Hexadec-2-enoyl-CoA  (cytosol)
   Genes: WP_011808037.1 or WP_011809005.1 or WP_011809349.1 or WP_011809847.1 or WP_011809963.1 or WP_011812622.1 or WP_011812623.1

17. 3-hydroxyacyl-CoA dehydratase (3-hydroxyhexadecanoyl-CoA) (ECOAH7), EC 4.2.1.74
   (S)-3-Hydroxyhexadecanoyl-CoA <=> H2O + Trans-Hexadec-2-enoyl-CoA  (cytosol)
   Genes: WP_011808035.1 or WP_011808263.1 or WP_011808528.1 or WP_011808671.1 or WP_011809063.1 or WP_011809574.1 or WP_011810457.1 or WP_011811558.1 or WP_011812624.1

18. Acetyl-CoA C-acetyltransferase (ACACT1r), EC 2.3.1.9
   2 Acetyl-CoA <=> Acetoacetyl-CoA + CoA  (cytosol)
   Genes: WP_011808110.1 or WP_011809597.1 or WP_011811515.1 or WP_011812145.1 or WP_011812625.1

19. 3-hydroxyacyl-CoA dehydrogenase (acetoacetyl-CoA) (HACD1), EC 1.1.1.35
   Acetoacetyl-CoA + H+ + NADH <=> (S)-3-Hydroxybutanoyl-CoA + NAD+  (cytosol)
   Genes: WP_011808528.1 or WP_011809063.1 or WP_011812624.1 or WP_041949710.1

20. 3-hydroxyacyl-CoA dehydrogenase (acetoacetyl-CoA) (HACD1i), EC 1.1.1.35
   (S)-3-Hydroxybutanoyl-CoA + NAD+ => Acetoacetyl-CoA + H+ + NADH  (cytosol)
   Genes: WP_011808528.1 or WP_011809063.1 or WP_011809553.1 or WP_011810047.1 or WP_011810298.1 or WP_011812624.1

21. 3-ketoacyl-CoA thiolase (KAT1), EC 2.3.1.9
   Acetoacetyl-CoA + CoA => 2 Acetyl-CoA  (cytosol)
   Genes: WP_011809108.1

22. Acetyl-CoA C-acyltransferase (butanoyl-CoA) (r) (ACACT2r), EC 2.3.1.9
   Acetyl-CoA + Butanoyl-CoA <=> 3-Oxohexanoyl-CoA + CoA  (cytosol)
   Genes: WP_011812145.1

23. 3-hydroxyacyl-CoA dehydrogenase (3-oxohexanoyl-CoA) (HACD2), EC 1.1.1.35
   3-Oxohexanoyl-CoA + H+ + NADH <=> (S)-3-Hydroxyhexanoyl-CoA + NAD+  (cytosol)
   Genes: WP_011808528.1 or WP_011809063.1 or WP_011812624.1 or WP_041949710.1

24. 3-hydroxyacyl-CoA dehydrogenase (3-oxohexanoyl-CoA) (HACD2i), EC 1.1.1.35
   (S)-3-Hydroxyhexanoyl-CoA + NAD+ => 3-Oxohexanoyl-CoA + H+ + NADH  (cytosol)
   Genes: WP_011808528.1 or WP_011809063.1 or WP_011810047.1 or WP_011810298.1 or WP_011812624.1

25. Acetyl-CoA C-acyltransferase (hexanoyl-CoA) (r) (ACACT3r), EC 2.3.1.9
   Acetyl-CoA + Hexanoyl-CoA (n-C6:0CoA) <=> 3-Oxooctanoyl-CoA + CoA  (cytosol)
   Genes: WP_011812145.1

26. 3-hydroxyacyl-CoA dehydrogenase (3-oxooctanoyl-CoA) (HACD3), EC 1.1.1.35
   3-Oxooctanoyl-CoA + H+ + NADH <=> (S)-3-Hydroxyoctanoyl-CoA + NAD+  (cytosol)
   Genes: WP_011808528.1 or WP_011809063.1 or WP_011812624.1 or WP_041949710.1

27. 3-hydroxyacyl-CoA dehydrogenase (3-oxooctanoyl-CoA) (HACD3i), EC 1.1.1.35
   (S)-3-Hydroxyoctanoyl-CoA + NAD+ => 3-Oxooctanoyl-CoA + H+ + NADH  (cytosol)
   Genes: WP_011808528.1 or WP_011809063.1 or WP_011810047.1 or WP_011810298.1 or WP_011812624.1

28. Acetyl-CoA C-acyltransferase (octanoyl-CoA) (r) (ACACT4r), EC 2.3.1.9
   Acetyl-CoA + Octanoyl-CoA (n-C8:0CoA) <=> 3-Oxodecanoyl-CoA + CoA  (cytosol)
   Genes: WP_011812145.1

29. 3-hydroxyacyl-CoA dehydrogenase (3-oxodecanoyl-CoA) (HACD4), EC 1.1.1.35
   3-Oxodecanoyl-CoA + H+ + NADH <=> (S)-3-Hydroxydecanoyl-CoA + NAD+  (cytosol)
   Genes: WP_011808528.1 or WP_011809063.1 or WP_011812624.1 or WP_041949710.1

30. 3-hydroxyacyl-CoA dehydratase (3-hydroxydecanoyl-CoA) (ECOAH4), EC 4.2.1.74
   (S)-3-Hydroxydecanoyl-CoA <=> Trans-Dec-2-enoyl-CoA + H2O  (cytosol)
   Genes: WP_011808035.1 or WP_011808263.1 or WP_011808528.1 or WP_011808671.1 or WP_011809063.1 or WP_011809574.1 or WP_011810457.1 or WP_011811558.1 or WP_011812624.1

31. Acyl-CoA dehydrogenase (decanoyl-CoA) (ACOAD4f), EC 1.3.99.3
   Decanoyl-CoA (n-C10:0CoA) + FAD <=> Trans-Dec-2-enoyl-CoA + FADH2  (cytosol)
   Genes: WP_011808037.1 or WP_011809005.1 or WP_011809349.1 or WP_011809847.1 or WP_011809963.1 or WP_011812622.1 or WP_011812623.1

32. 3-hydroxyacyl-CoA dehydrogenase (3-oxodecanoyl-CoA) (HACD4i), EC 1.1.1.35
   (S)-3-Hydroxydecanoyl-CoA + NAD+ => 3-Oxodecanoyl-CoA + H+ + NADH  (cytosol)
   Genes: WP_011808528.1 or WP_011809063.1 or WP_011810047.1 or WP_011810298.1 or WP_011812624.1

33. Acetyl-CoA C-acyltransferase (dodecanoyl-CoA) (r) (ACACT6r), EC 2.3.1.9
   Acetyl-CoA + Dodecanoyl-CoA (n-C12:0CoA) <=> 3-Oxotetradecanoyl-CoA + CoA  (cytosol)
   Genes: WP_011812145.1

34. 3-hydroxyacyl-CoA dehydrogenase (3-oxotetradecanoyl-CoA) (HACD6), EC 1.1.1.35
   3-Oxotetradecanoyl-CoA + H+ + NADH <=> (S)-3-Hydroxytetradecanoyl-CoA + NAD+  (cytosol)
   Genes: WP_011808528.1 or WP_011809063.1 or WP_011812624.1 or WP_041949710.1

35. 3-hydroxyacyl-CoA dehydrogenase (3-oxotetradecanoyl-CoA) (HACD6i), EC 1.1.1.35
   (S)-3-Hydroxytetradecanoyl-CoA + NAD+ => 3-Oxotetradecanoyl-CoA + H+ + NADH  (cytosol)
   Genes: WP_011808528.1 or WP_011809063.1 or WP_011810047.1 or WP_011810298.1 or WP_011812624.1

36. Acetyl-CoA C-acyltransferase (tetradecanoyl-CoA) (r) (ACACT7r), EC 2.3.1.9
   Acetyl-CoA + Tetradecanoyl-CoA (n-C14:0CoA) <=> 3-Oxohexadecanoyl-CoA + CoA  (cytosol)
   Genes: WP_011812145.1

37. 3-hydroxyacyl-CoA dehydrogenase (3-oxohexadecanoyl-CoA) (HACD7), EC 1.1.1.35
   3-Oxohexadecanoyl-CoA + H+ + NADH <=> (S)-3-Hydroxyhexadecanoyl-CoA + NAD+  (cytosol)
   Genes: WP_011808528.1 or WP_011809063.1 or WP_011812624.1 or WP_041949710.1

38. 3-hydroxyacyl-CoA dehydrogenase (3-oxohexadecanoyl-CoA) (HACD7i), EC 1.1.1.35
   (S)-3-Hydroxyhexadecanoyl-CoA + NAD+ => 3-Oxohexadecanoyl-CoA + H+ + NADH  (cytosol)
   Genes: WP_011808528.1 or WP_011809063.1 or WP_011810047.1 or WP_011810298.1 or WP_011812624.1

39. Acetyl-CoA acyltransferase (hexadecanoyl-CoA), (r) (ACACT8r)
   3-Oxooctadecanoyl-CoA + CoA <=> Acetyl-CoA + Palmitoyl-CoA (n-C16:0CoA)  (cytosol)
   Genes: WP_011812145.1

40. Acetyl-CoA carboxylase (ACCOAC), EC 6.4.1.2
   Acetyl-CoA + ATP + Bicarbonate => ADP + H+ + Malonyl-CoA + Phosphate  (cytosol)
   Genes: WP_011809256.1 and WP_011809257.1 and WP_011812534.1 and WP_011812603.1

41. Malonyl-CoA-ACP transacylase (MCOATA), EC 2.3.1.86
   Acyl carrier protein + Malonyl-CoA <=> CoA + Malonyl-[acyl-carrier protein]  (cytosol)
   Genes: WP_011810292.1 or WP_011810973.1 or (WP_011810971.1 and WP_011810973.1)

42. Fatty acid biosynthesis (n-C12:0) (C120SN)
   Acetoacetyl-ACP + 14 H+ + 4 Malonyl-[acyl-carrier protein] + 10 NADPH => 4 Acyl carrier protein + 4 CO2 + Dodecanoyl-ACP (n-C12:0ACP) + 5 H2O + 10 NADP+  (cytosol)
   Genes: (WP_011809217.1 and WP_011810970.1 and WP_011810972.1 and WP_011811512.1) or (WP_011809913.1 and WP_011810970.1 and WP_011810972.1 and WP_011811512.1)

43. Acetyl-CoA ACP transacylase (ACOATA), EC 2.3.1.86
   Acyl carrier protein + Acetyl-CoA <=> Acetyl-ACP + CoA  (cytosol)
   Genes: WP_011809914.1 or WP_011810283.1 or WP_011810970.1 or WP_011810974.1 or (WP_011810971.1 and WP_011810974.1)

44. Beta-ketoacyl-ACP synthase (KAS14), EC 2.3.1.86
   Acetyl-ACP + H+ + Malonyl-[acyl-carrier protein] => Acyl carrier protein + Acetoacetyl-ACP + CO2  (cytosol)
   Genes: WP_011809914.1 or WP_011810283.1 or WP_011810970.1

45. Fatty acid biosynthesis (n-C14:0) (C140SN)
   Acetoacetyl-ACP + 17 H+ + 5 Malonyl-[acyl-carrier protein] + 12 NADPH => 5 Acyl carrier protein + 5 CO2 + 6 H2O + Myristoyl-ACP (n-C14:0ACP) + 12 NADP+  (cytosol)
   Genes: (WP_011809217.1 and WP_011810970.1 and WP_011810972.1 and WP_011811512.1) or (WP_011809913.1 and WP_011810970.1 and WP_011810972.1 and WP_011811512.1)

46. Fatty acid biosynthesis (n-C16:0) (C160SN)
   Acetoacetyl-ACP + 20 H+ + 6 Malonyl-[acyl-carrier protein] + 14 NADPH => 6 Acyl carrier protein + 6 CO2 + 7 H2O + 14 NADP+ + Palmitoyl-ACP (n-C16:0ACP)  (cytosol)
   Genes: (WP_011809217.1 and WP_011810970.1 and WP_011810972.1 and WP_011811512.1) or (WP_011809913.1 and WP_011810970.1 and WP_011810972.1 and WP_011811512.1)

47. 3-hydroxy-myristoyl-ACP synthesis (KAS16)
   Dodecanoyl-ACP (n-C12:0ACP) + 2 H+ + Malonyl-[acyl-carrier protein] + NADPH => (R)-3-Hydroxytetradecanoyl-[acyl-carrier protein] + Acyl carrier protein + CO2 + NADP+  (cytosol)
   Genes: WP_011810970.1 and WP_011810972.1

48. Beta-ketoacyl-ACP synthase (2) (KAS15), EC 2.3.1.180
   Acetyl-CoA + H+ + Malonyl-[acyl-carrier protein] => Acetoacetyl-ACP + CO2 + CoA  (cytosol)
   Genes: WP_011810283.1 or WP_011810970.1 or WP_011810974.1

49. Malonyl-ACP decarboxylase (MACPD), EC 4.1.1.87
   H+ + Malonyl-[acyl-carrier protein] => Acetyl-ACP + CO2  (cytosol)
   Genes: WP_011809914.1 or WP_011810283.1 or WP_011810970.1 or (WP_011810625.1 and WP_011810626.1)

50. Acetyl-CoA C-acyltransferase (decanoyl-CoA) (r) (ACACT5r), EC 2.3.1.9
   3-Oxododecanoyl-CoA + CoA => Acetyl-CoA + Decanoyl-CoA (n-C10:0CoA)  (cytosol)
   Genes: WP_011812145.1

51. 3-hydroxyacyl-CoA dehydrogenase (3-oxododecanoyl-CoA) (HACD5), EC 1.1.1.35
   3-Oxododecanoyl-CoA + H+ + NADH <=> (S)-3-Hydroxydodecanoyl-CoA + NAD+  (cytosol)
   Genes: WP_011808528.1 or WP_011809063.1 or WP_011812624.1 or WP_041949710.1

52. 3-hydroxyacyl-CoA dehydrogenase (3-oxododecanoyl-CoA) (HACD5i), EC 1.1.1.35
   (S)-3-Hydroxydodecanoyl-CoA + NAD+ => 3-Oxododecanoyl-CoA + H+ + NADH  (cytosol)
   Genes: WP_011808528.1 or WP_011809063.1 or WP_011810047.1 or WP_011810298.1 or WP_011812624.1

53. 3-hydroxyacyl-CoA dehydrogenase (3-oxooctadecanoyl-CoA), peroxisomal (HACD8), EC 1.1.1.35
   3-Oxooctadecanoyl-CoA + H+ + NADH <=> (S)-3-Hydroxyoctadecanoyl-CoA + NAD+  (cytosol)
   Genes: WP_011808528.1 or WP_011809063.1 or WP_011812624.1 or WP_041949710.1

54. 3-hydroxyacyl-CoA dehydrogenase (3-oxooctadecanoyl-CoA) (HACD8i), EC 1.1.1.35
   (S)-3-Hydroxyoctadecanoyl-CoA + NAD+ => 3-Oxooctadecanoyl-CoA + H+ + NADH  (cytosol)
   Genes: WP_011808528.1 or WP_011809063.1 or WP_011810047.1 or WP_011812624.1